Glyoxylate cycle in Microbotryum lychnidis-dioicae p1A1 Lamole

Class: Carbohydrate metabolism. Proteins placed by automatic annotation (unreviewed entries).

Sub-pathway: (S)-malate from isocitrate
Step 2 of 2: malate synthase (EC 2.3.3.9). Genes: MVLG_04781 (U5HC94)
  glyoxylate + acetyl-CoA + H2O = (S)-malate + CoA + H(+) [RHEA:18181]
